formaldehyde oxidation VII (THF pathway)

Organism: Citrullus lanatus subsp. vulgaris cv. Charleston Gray
Source: WatermelonCyc enzyme list, placed on PMN pathways by enzyme name (computationally predicted pathway/genome database)

Reaction steps:
1. formaldehyde + a tetrahydrofolate => a 5,10-methylenetetrahydrofolate + H2O (EC 2.1.2; RXN-2881; spontaneous)
2. a 5,10-methylenetetrahydrofolate + NADP+ <=> a 5,10-methenyltetrahydrofolate + NADPH (EC 1.5.1.5; METHYLENETHFDEHYDROG-NADP-RXN)
   enzyme: methylenetetrahydrofolate dehydrogenase, encoded by CLCG04G005110, CLCG05G001710, CLCG10G010760
3. a 5,10-methenyltetrahydrofolate + H2O <=> an N10-formyltetrahydrofolate + H+ (EC 3.5.4.9; METHENYLTHFCYCLOHYDRO-RXN)
   enzyme: methenyltetrahydrofolate cyclohydrolase, encoded by CLCG04G005110, CLCG05G001710, CLCG10G010760
4. an N10-formyltetrahydrofolate + H2O => a tetrahydrofolate + formate + H+ (EC 3.5.1.10; FORMYLTHFDEFORMYL-RXN)
   enzyme: formyltetrahydrofolate deformylase, encoded by CLCG10G002550

Genes (4): CLCG04G005110, CLCG05G001710, CLCG10G010760, CLCG10G002550

Identifier: PWY-7909
Pathway class: Formaldehyde Oxidation
Linked pathways: formate -> formate assimilation into 5,10-methylenetetrahydrofolate -> formate oxidation to CO2
Evidence in the reference record: computational
